Hexose metabolism in Oceanispirochaeta crateris

Class: Carbohydrate metabolism. Proteins placed by automatic annotation (unreviewed entries).

Member: aldose 1-epimerase (EC 5.1.3.3). Genes: EXM22_09640 (A0A5C1QL83)
  alpha-D-glucose = beta-D-glucose [RHEA:10264]
